319942.14 (emmamglass/ProbioticsAndWomensHealth): Reactions with no subsystem
Organism: Staphylococcus croceilyticus
104 reactions and 109 genes.
Identifiers like shom:EGX58_08405 are KEGG genes, often of other species, which seem to stand in for this genome's matching genes.

- ATP + D-Fructose <-> D-fructose-6-phosphate + ADP + H+ in the cytosol. Fructokinase (EC 2.7.1.1, 2.7.1.4), encoded by shom:EGX58_08405.
- 2 GTP <-> cdiGMP + 2 PPi + 2 H+ in the cytosol. Pled (EC 2.7.7.65), encoded by hmr:Hipma_0333 or hni:W911_10195 or gba:J421_2715 or abas:ACPOL_1579 or tjr:TherJR_1765 or kst:KSMBR1_1896 or apai:APAC_0499 or csq:CSCA_1240 or gee:GM3708_805.
- D-Glc-beta-(1->4)-Glc-alpha-1-diphospho-ditrans,octacis-undecaprenol + GDP-mannose <-> GDP + D-Man-alpha-(1->3)-D-Glc-beta-(1->4)-D-Glc-alpha-1-diphospho-ditrans,octacis-undecaprenol in the cytosol. GDP-mannose:D-Glc-beta-(1->4)-Glc-alpha-1-diphospho-ditrans,octacis-undecaprenol 3-alpha-mannosyltransferase (EC 2.4.1.252), encoded by mmb:Mmol_1788.
- (2Z,6Z,10Z,14Z,18Z,22Z,26Z,30Z,34E,38E)-3,7,11,15,19,23,27,31,35,39,43-undecamethyltetratetraconta-2,6,10,14,18,22,26,30,34,38,42-undecaen-1-yl phosphate + UDP-glucose <-> alpha-D-Glucopyranosyl-diphospho-ditrans,octacis-undecaprenol + UMP in the cytosol. UDP-glucose:ditrans,octacis-undecaprenyl-phosphate glucose phosphotransferase (EC 2.7.8.31), encoded by pbor:BSF38_00473 or bic:LMTR13_09660.
- Succinyl-CoA + CO2 + H+ + Reducedferredoxin <-> 2-Oxoglutarate + CoA + Oxidizedferredoxin in the cytosol. 2-oxoglutarate synthase (EC 1.2.7.3), encoded by sha:SH1623 or sha:SH1624.
- (4E,6E,8E,10E,12E,14E,16E,18E,20E)-2,6,10,15,19,23-hexamethyltetracosa-2,4,6,8,10,12,14,16,18,20,22-undecaene + 4 FADH2 -> 4 FAD + Dehydrosqualene in the cytosol. 4,4'-Diapophytoene:Fad Oxidoreductase (EC 1.3.8.2), encoded by shom:EGX58_06065.
- H2O2 + Methanol -> Formaldehyde + 2 H2O in the cytosol. Methanol Hydrogen Peroxide Oxidoreductase (EC 1.11.1.21, 1.11.1.6, 1.11.1.7), encoded by shom:EGX58_04850 or rsa:RSal33209_0845 or scap:AYP1020_0642.
- Vitamin K + NADH + H+ <-> Reduced Vitamin K + NAD in the cytosol. NADH:(quinone-acceptor) oxidoreductase (EC 1.6.5.2), encoded by pdh:B9T62_06150 or bmyo:BG05_2706 or fln:FLA_0025.
- Adenylylselenate + ATP <-> 3'-Phosphoadenylylselenate + ADP + H+ in the cytosol. ATP:adenylylsulfate 3'-phosphotransferase (EC 2.7.1.25), encoded by ali:AZOLI_0769 or aar:Acear_2132 or aol:S58_11700 or shh:ShL2_00327 or fer:FNB15_04195.
- 2 Farnesyldiphosphate -> 2 PPi + 2 H+ + Dehydrosqualene in the cytosol. Farnesyl-Diphosphate:Farnesyl-Diphosphate Farnesyltransferase (4,4'-Diapophytoene Forming) (EC 2.5.1.96), encoded by sha:SH0490.
- 2-Propyn-1-al + H2O + NAD <-> Propynoate + NADH + 2 H+ in the cytosol. 2-Propyn-1-al:NAD+ oxidoreductase (EC 1.2.1.3), encoded by slg:SLGD_00479 or sha:SH0913 or shom:EGX58_08535.
- N-Acetylmuramoyl-Ala + H2O <-> N-Acetyl-D-muramoate + L-Alanine in the cytosol. N-Acetylmuramoyl-Ala amidohydrolase (EC 3.5.1.28), encoded by bcy:Bcer98_3449 or dfg:B0537_14065 or tpz:Tph_c18470 or shh:ShL2_01171 or cdj:BFC22_03470 or lmo:lmo2558.
- 0.5 L-Alanine + 0.25 L-Arginine + 0.5 L-Asparagine + 0.5 L-Aspartate + 0.05 L-Cysteine + 0.25 L-Glutamine + 0.5 L-Glutamate + 0.5 Glycine + 0.05 L-Histidine + 0.5 L-Isoleucine + 0.5 L-Leucine + 0.5 L-Lysine + 0.25 L-Methionine + 0.5 L-Phenylalanine + 0.25 L-Proline + 0.5 L-Serine + 0.5 L-Threonine + 0.05 L-Tryptophan + 0.25 L-Tyrosine + 0.5 L-Valine + H2O + 20 ATP -> Protein biosynthesis + 20 ADP + 20 Phosphate in the cytosol. Protein biosynthesis, no gene assigned.
- 0.4 Protein biosynthesis + 0.15 RNA transcription + 0.05 DNA replication + 0.05 Lipid + 0.2 Cell Wall polymer + 0.2 Cofactor Pool + 20 H2O + 20 ATP -> Biomass + 20 ADP + 20 Phosphate in the cytosol. Biomass Reaction, no gene assigned.
- O2 + 2 Menaquinol <-> 2 H2O + 2 mql7 in the cytosol. menaquinol:O2 oxidoreductase (H+-transporting) (EC 1.10.3.12), encoded by sha:SH1901 or sha:SH1902 or scap:AYP1020_0381 or sha:SH1903.
- H2O + ATP + Selenomethionine <-> Se-Adenosylselenomethionine + Phosphate + PPi + H+ in the cytosol. Atp:L-Selenomethione S-Adenosyltransferase (EC 2.5.1.6), encoded by sha:SH1139.
- N-Acetyl-beta-D-glucosamine + ATP <-> 2-acetamido-2-deoxy-1-O-phosphonato-alpha-D-glucopyranose + ADP + H+ in the cytosol. ATP:N-acetyl-D-glucosamine 1-phosphotransferase (EC 2.7.1.162), encoded by mbas:ALGA_0544 or metg:HT051_00430.
- Base Q + tRNA guanine <-> tRNA queuine + Guanine in the cytosol. tRNA-guanine:queuine tRNA-ribosyltransferase (EC 2.4.2.29), encoded by shh:ShL2_01164 or psf:PSE_3210.
- 2-Dehydro-D-galactonate + NADP <-> 2,5-diketo-D-gluconate + NADPH + H+ in the cytosol. 2-dehydro-L-idonate:NADP+ 5-oxidoreductase (EC 1.1.1.274), encoded by srw:TUE45_07145 or sge:DWG14_01657.
- O2 + L-Malate -> H2O2 + Oxaloacetate in the cytosol. Malate Oxidase (EC 1.1.3.3), encoded by shh:ShL2_00592 or shh:ShL2_00348.
- dTDPglucose <-> dTDP-galactose in the cytosol. dTDPglucose 4-epimerase (EC 5.1.3.2), encoded by shom:EGX58_06110.
- 2-Hydroxyethyl-ThPP + Pyruvate <-> TPP + (2S)-2-hydroxy-2-methyl-3-oxobutanoate in the cytosol. (S)-2-Acetolactate pyruvate-lyase (carboxylating) (EC 2.2.1.6), encoded by sha:SH0979 or sha:SH0461 or sha:SH0978.
- 2-Oxobutyrate + 2-Hydroxyethyl-ThPP <-> 2-Aceto-2-hydroxybutanoate + TPP in the cytosol. (S)-2-Aceto-2-hydroxybutanoate pyruvate-lyase (carboxylating) (EC 2.2.1.6), encoded by sha:SH0979 or sha:SH0461 or sha:SH0978.
- Pyruvate + 2-Hydroxyethyl-ThPP <-> TPP + ALCTT in the cytosol. 2-Acetolactate pyruvate-lyase (carboxylating) (EC 2.2.1.6), encoded by sha:SH0979 or sha:SH0461 or sha:SH0978.
- S-(3-Methylbutanoyl)-dihydrolipoamide + CoA <-> Isovaleryl-CoA + Dihydrolipoamide in the cytosol. Dihydrolipoyllysine-Residue (2-Methylpropanoyl)Transferase, Isovaleryl-Coa Forming (EC 2.3.1.168), encoded by sha:SH1400.
- Dihydrolipoamide + NAD <-> NADH + H+ + Lipoamide in the cytosol. Dihydrolipoamide Dehydrogenase (EC 1.8.1.4), encoded by sha:SH1397 or shom:EGX58_10405 or sha:SH1856 or sha:SH0227.
- Lipoamide + H+ + 3-Methyl-2-oxobutanoate -> S-(2-Methylpropionyl)-dihydrolipoamide + CO2 in the cytosol. 3-Methyl-2-Oxobutanoate:Lipoamide Oxidoreductase(Decarboxylating And Acceptor-2-Methylpropanoylating) (EC 1.2.4.4), encoded by sta:STHERM_c19760 or sha:SH1398 or sha:SH1399.
- 2-Oxo-3-methylvalerate + H+ + Lipoamide <-> S-(2-Methylbutanoyl)-dihydrolipoamide + CO2 in the cytosol. 2-oxoisovalerate dehydrogenase, putative / 3-methyl-2-oxobutanoate dehydrogenase, putative / branched-chain alpha-keto acid dehydrogenase E1 alpha subunit, putative (EC 1.2.4.4), encoded by sta:STHERM_c19760 or sha:SH1398 or sha:SH1399.
- CoA + S-(2-Methylbutanoyl)-dihydrolipoamide <-> 2-Methylbutyryl-CoA + Dihydrolipoamide in the cytosol. Dihydrolipoyllysine-Residue (2-Methylpropanoyl)Transferase, 2-Methylbutanoyl-Coa Forming (EC 2.3.1.168), encoded by sha:SH1400.
- Pyruvate + H+ + Lipoamide -> CO2 + S-Acetyldihydrolipoamide in the cytosol. PYRUVATEDECARB-RXN (EC 1.2.4.1), encoded by sha:SH1858 or sha:SH1859.
- 1,3-Bisphospho-D-glycerate + H2O -> Phosphate + H+ + 3-Phosphoglycerate in the cytosol. Acylphosphatase (EC 3.6.1.7), encoded by scar:DWB96_07360.
- Sorbitol + NADP <-> L-Sorbose + NADPH + H+ in the cytosol. D-glucitol:NADP+ oxidoreductase (EC 1.1.1.289), encoded by capr:EQM14_03885.
- NADH + H+ + Oxidized glutathione <-> NAD + 2 GSH in the cytosol. glutathione-disulfide reductase (EC 1.8.1.7), encoded by llm:llmg_2331.
- 14 Farnesylfarnesylgeraniol + 37 1-4-Dihydroxy-2-naphthoate <-> 27 CO2 + 14 PPi + 135 H+ + 47 2dmmq7 in the cytosol. R05617_c, encoded by shom:EGX58_01470.
- Acyl-[acyl-carrier protein] + NADP <-> trans-2,3-Dehydroacyl-[acyl-carrier protein] + NADPH + H+ in the cytosol. 1.3.1.10-RXN (EC 1.3.1.104, 1.3.1.39), encoded by sha:SH1947.
- Glycodeoxycholate + H2O <-> Deoxycholate + Glycine in the cytosol. Glycodeoxycholate amidohydrolase (EC 3.5.1.24), encoded by cbb:CLD_2374.
- Taurodeoxycholate + H2O <-> Taurine + Deoxycholate in the cytosol. Taurodeoxycholate amidohydrolase (EC 3.5.1.24), encoded by cbb:CLD_2374.
- H2S2O3 + O-Acetyl-L-serine + trdrd <-> Acetate + H+ + Sulfite + L-Cysteine + trdox in the cytosol. O3-Acetyl-L-serine acetate-lyase (adding hydrogen sulfide) (EC 2.5.1.47, 2.5.1.49), encoded by sha:SH2497 or sha:SH0593 or cbb:CLD_0028.
- 3 H2O + NADP + H2S <-> NADPH + 5 H+ + Sulfite in the cytosol. Hydrogen Sulfide Nadp Oxidoreductase, encoded by sha:SH0414 or sha:SH0415.
- L-Cysteine + O-Succinyl-L-homoserine -> Cystathionine + Succinate + H+ in the cytosol. O-Succinylhomoserine (Thiol)-Lyase (EC 2.5.1.48), encoded by scap:AYP1020_2116.
- 3 Fumarate + ProtoporphyrinogenIX <-> 3 Succinate + Protoporphyrin in the cytosol. protoporphyrinogen oxidase (anaerobic) (EC 1.3.3.4), no gene assigned.
- cellobiose 6-phoshate + H2O <-> beta-D-Glucose 6-phosphate + beta-D-Glucose in the cytosol. 6-Phospho-Beta-D-Glucosyl-(1->4)-D-Glucose 6-Phosphoglucohydrolase (EC 3.2.1.86), encoded by shh:ShL2_00350.
- Purine + Ribose 1-phosphate -> Nebularine + Phosphate in the cytosol. Purine-Nucleoside:Phosphate Ribosyltransferase (EC 2.4.2.1), encoded by scap:AYP1020_1328.
- Monocarboxylic acid amide + H2O <-> NH3 + Carboxylic acid in the cytosol. Monocarboxylic acid amide amidohydrolase (EC 3.5.1.4), encoded by lagg:B0E33_10030 or vei:Veis_0353.
- H2O + Adenosine 3-5-bisphosphate -> Phosphate + AMP in the cytosol. 3'(2'),5'-BISPHOSPHATE-NUCLEOTIDASE-RXN (EC 3.1.3.7), encoded by dat:HRM2_10850 or aae:aq_1630 or kst:KSMBR1_2007 or sha:SH1221 or pef:A7E78_03090.
- NAD + 4-(Phosphonooxy)-threonine -> NADH + CO2 + 3-Amino-2-oxopropyl phosphate in the cytosol. 4-(phosphonooxy)threonine:NAD oxidoreductase (EC 1.1.1.262), encoded by rhj:HZY79_12550.
- 5beta-Cholestane-3alpha,7alpha,26-triol + NAD <-> NADH + H+ + 3alpha,7alpha-Dihydroxy-5beta-cholestan-26-al in the cytosol. rxn03282 (EC 1.1.1.1), encoded by ene:ENT_01630 or reh:H16_B1699.
- 3alpha,7alpha-Dihydroxy-5beta-cholestan-26-al + H2O + NAD <-> 3alpha,7alpha-Dihydroxy-5beta-cholestanate + NADH + 2 H+ in the cytosol. 3alpha,7alpha-Dihydroxy-5beta-cholestan-26-al:NAD+ oxidoreductase (EC 1.2.1.3), encoded by slg:SLGD_00479 or sha:SH0913 or shom:EGX58_08535.
- [Protein]-L-serine + UDP-N-acetylglucosamine <-> [Protein]-3-O-(N-acetyl-D-glucosaminyl)-L-serine + UDP in the cytosol. UDP-N-acetyl-D-glucosamine:protein-O-beta-N-acetyl-D-glucosaminyl transferase (EC 2.4.1.255), encoded by cyc:PCC7424_2942.
- NADP + 6-O-phosphonato-alpha-D-glucopyranose <-> NADPH + H+ + 6-phospho-D-glucono-1-5-lactone in the cytosol. Glucose 6-Phosphate Dehydrogenase (G6P-A) (EC 1.1.1.49), encoded by shh:ShL2_01293.
- Citrate <-> Isocitrate in the cytosol. Aconitate Hydratase, Glyoxysome (EC 4.2.1.3), encoded by sha:SH1558.
- 4-Carboxy-4-hydroxy-2-oxoadipate <-> 4-Carboxy-2-oxo-3-hexenedioate + H2O in the cytosol. 4-Carboxy-4-hydroxy-2-oxoadipate hydro-lyase (EC 4.2.1.80), encoded by shh:ShL2_02366 or ebw:BWG_0239.
- tRNA uridine + C15812 + ATP <-> tRNA containing s2U + C15811 + PPi + AMP in the cytosol. [enzyme]-S-sulfanylcysteine:tRNA-uridine sulfurtransferase(ATP-hydrolysing) (EC 2.8.1.4), encoded by sha:SH1298.
- 2 S + Protein N6-(octanoyl)lysine + S-Adenosyl-L-methionine <-> L-Methionine + H+ + 5'-Deoxyadenosine + Protein N6-(lipoyl)lysine in the cytosol. Protein N6 Octanoyl Lysine Sulfur Sulfurtransferase, encoded by shom:EGX58_02190.
- Se-Methylselenocysteine + (5-L-Glutamyl)-peptide <-> 5-L-Glutamyl-Se-methylselenocysteine + Peptide in the cytosol. (5-L-Glutamyl)-Peptide:Se-Methylselenocysteine 5-Glutamyltransferase (EC 2.3.2.2), encoded by sha:SH0535.
- Leukotriene C4 + H2O <-> LTD4 + 2-Aminoglutaric acid in the cytosol. gamma-glutamyltranspeptidase family protein (EC 2.3.2.2), encoded by sha:SH0535.
- 2-Aminoglutaric acid + H+ + L-3-Cyanoalanine -> gamma-Glutamyl-3-aminopropiononitrile + H2O + CO2 in the cytosol. Gamma Glutamyl Beta Aminopropiononitrile Amidohydrolase, encoded by sha:SH0535.
- Cyanoglycoside + H2O <-> Cyanohydrin + D-Glucose in the cytosol. Cyanoglycoside glucohydrolase (EC 3.2.1.21), encoded by mfol:DXT68_14260.
- tRNA with a 3' cytidine + CTP <-> tRNA with a 3' CC + PPi + H+ in the cytosol. CTP:tRNA cytidylyltransferase (EC 2.7.7.72), encoded by sha:SH1455.
- tRNA with a 3' CC + ATP <-> tRNA with a 3' CCA end + PPi + H+ in the cytosol. ATP:tRNA adenylyltransferase (EC 2.7.7.72), encoded by sha:SH1455.
- N-Acyl-L-homoserine lactone + H2O <-> N-Acyl-L-homoserine + H+ in the cytosol. N-acyl-L-homoserine-lactone lactonohydrolase (EC 3.1.1.81), encoded by dku:Desku_0586.
- Undecaprenyl-diphospho-N-acetylmuramoyl-(N-acetylglucosamine)-L-alanyl-gamma-D-glutamyl-L-lysyl-D-alanyl-D-alanine + Undecaprenyl-diphospho-N-acetylmuramoyl--N-acetylglucosamine-L-ala-D-glu-meso-2-6-diaminopimeloyl-D-ala-D-ala + 4 ATP + H2O -> generic peptidoglycan (mass) + Bactoprenyl diphosphate + 0.5 D-Alanine + 4 ADP + 4 Phosphate in the cytosol. Peptidoglycan synthesis, no gene assigned.
- H2O + UDP-N-acetylmuramoyl-L-alanyl-D-glutamyl-L-lysyl-D-alanyl-D-alanine <-> UDP-N-acetylmuramoyl-L-alanyl-D-glutamyl-L-lysyl-D-alanine + D-Alanine in the cytosol. Udp-N-Acetylmuramoyl-L-Alanyl-Gamma-D-Glutamyl-L-Lysyl-D-Alanyl-D-Alanine Carboxypeptidase (EC 3.4.17.8), no gene assigned.
- H2O + UDPMurAc(oyl-L-Ala-D-gamma-Glu-L-Lys-D-Ala-D-Ala) <-> D-Alanine + UDP-N-acetylmuramoyl-L-alanyl-D-glutamyl-L-lysyl-D-alanine in the cytosol. UDP-N-acetylmuramoyl-L-alanyl-gamma-D-glutamyl-L-lysyl-D-alanyl-D-alanine carboxypeptidase, no gene assigned.
- 0.05 Teichoic acid + 1.5 generic peptidoglycan (mass) -> Cell Wall polymer in the cytosol. Gram positive cell wall biosynthesis, no gene assigned.
- N-Acetyl-beta-D-mannosaminyl-1,4-N-acetyl-D- glucosaminyldiphosphoundecaprenol + CDPglycerol -> Teichoic acid + CMP in the cytosol. Teichoic acid biosynthesis, no gene assigned.
- 1,2-Diacyl-sn-glycerol dihexadecanoyl + ATP <-> 1,2-dihexadecanoyl-sn-glycerol 3-phosphate + ADP in the cytosol. diacylglycerol kinase (n-C16:0) (EC 2.7.1.107), no gene assigned.
- CTP + 1,2-dihexadecanoyl-sn-glycerol 3-phosphate <-> CDP-1,2-dihexadecanoylglycerol + PPi + H+ in the cytosol. CDP-diacylglycerol synthetase (n-C16:0) (EC 2.7.7.41), no gene assigned.
- Glycerol-3-phosphate + CDP-1,2-dihexadecanoylglycerol <-> Phosphatidylglycerophosphate dihexadecanoyl + CMP in the cytosol. Phosphatidylglycerol synthase (n-C16:0) (EC 2.7.8.5), no gene assigned.
- 0.005 Phosphatidylglycerophosphate ditetradecanoyl + 0.005 Phosphatidylglycerophosphate dihexadecanoyl + 0.005 Phosphatidylglycerol dioctadecanoyl + 0.005 Diglucosyl-1,2 dipalmitoylglycerol + 0.005 Diglucosyl-1,2 dimyristoylglycerol + 0.005 Monoglucosyl-1,2 dipalmitoylglycerol + 0.005 Monoglucosyl-1,2 dimyristoylglycerol -> Lipid in the cytosol. Lipid composition, no gene assigned.
- H2O + 1,2-dihexadecanoyl-sn-glycerol 3-phosphate <-> H+ + Palmitate + 2-hexadecanoyl-sn-glycerol 3-phosphate in the cytosol. Phospholipase A1 (phosphatidate, n-C16:0) (periplasm) (EC 3.1.1.32), no gene assigned.
- 2-hexadecanoyl-sn-glycerol 3-phosphate + H2O <-> 2 H+ + Glycerol-3-phosphate + Palmitate in the cytosol. Lysophospholipase L2 (2-acylglycerophosphotidate, n-C16:0) (EC 3.1.1.5), no gene assigned.
- H2O + 2-tetradecanoyl-sn-glycerol 3-phosphate <-> 2 H+ + Glycerol-3-phosphate + Myristic acid in the cytosol. Lysophospholipase L2 (2-acylglycerophosphotidate, n-C14:0) (EC 3.1.1.5), no gene assigned.
- 1-octadecanoyl-sn-glycerol 3-phosphate + H2O <-> ocdca + H+ + Glycerol-3-phosphate in the cytosol. Lysophospholipase L1 (2-acylglycerophosphotidate, n-C18:0) (periplasm) (EC 3.1.1.5), no gene assigned.
- CDP-1,2-ditetradecanoylglycerol + Glycerol-3-phosphate <-> Phosphatidylglycerophosphate ditetradecanoyl + CMP in the cytosol. Phosphatidylglycerol synthase (n-C14:0) (EC 2.7.8.5), no gene assigned.
- H2O + 1,2-dioctadecanoyl-sn-glycerol 3-phosphate <-> 2 H+ + ocdca + 1-octadecanoyl-sn-glycerol 3-phosphate in the cytosol. Phospholipase A2 (phosphatidate, n-C18:0) (periplasm) (EC 3.1.1.4), no gene assigned.
- 1,2-ditetradecanoyl-sn-glycerol 3-phosphate + H2O <-> Myristic acid + 2-tetradecanoyl-sn-glycerol 3-phosphate + H+ in the cytosol. Phospholipase A1 (phosphatidate, n-C14:0) (periplasm) (EC 3.1.1.32), no gene assigned.
- NADH + O2 + H+ + Palmitate <-> 2 H2O + NAD + hexadecenoate in the cytosol. (16:1) Desaturase (EC 1.14.99.-), no gene assigned.
- hexadecenoate + 7 H2O + ATP + 7 NAD + 8 CoA + 6 FAD <-> 7 NADH + PPi + AMP + 8 Acetyl-CoA + 8 H+ + 6 FADH2 in the cytosol. Fatty acid oxidation (n-C16:1), no gene assigned.
- L-2-Amino-4-(hydroxymethylphosphinyl)butanoate + Acetyl-CoA <-> N-Acetylphinothricin + CoA + H+ in the cytosol. acetyl-CoA:phosphinothricin N-acetyltransferase (EC 2.3.1.183), encoded by sma:SAVERM_3695.
- Acetyl-CoA + Carboxybiotin-carboxyl-carrier protein <-> Malonyl-CoA + Holo-[carboxylase] in the cytosol. Acetyl-Coa Carboxylase (Biotin-Dependent) (EC 6.4.1.2), encoded by sha:SH1224 or sha:SH1225.
- 13 NADPH + Acetyl-CoA + 19 H+ + 7 Malonyl-CoA <-> 6 H2O + 13 NADP + 8 CoA + 7 CO2 + hexadecenoate in the cytosol. b-ketoacyl synthetase (n-C16:1), no gene assigned.
- H2CO3 + Holo-[carboxylase] + ATP <-> Carboxybiotin-carboxyl-carrier protein + ADP + Phosphate + H+ in the cytosol. biotin carboxylase (EC 6.3.4.14), encoded by sha:SH1389 or scar:DWB96_06305.
- H2O + 7 ATP + 14 NADPH + 8 Acetyl-CoA + 6 H+ -> 14 NADP + 7 ADP + 7 Phosphate + 8 CoA + Palmitate in the cytosol. FA_Synth, no gene assigned.
- 0.005 Mn2+ + 0.005 Mg + 0.005 Ca2+ + 0.005 K+ + 0.005 BIOT + 0.005 PAN + 0.005 Pyridoxol + 0.005 Folate + 0.005 Nicotinamide + 0.005 ABEE + 0.005 Riboflavin + 0.005 Thiamin + 0.005 Co2+ + 0.005 Na+ + 0.005 Fe2+ + 0.005 Cl- + 0.005 Acetyl-CoA + 0.0005 CoA + 0.0005 FAD + 0.005 NAD + 0.005 NADH + 0.005 NADP + 0.005 NADPH + 0.005 ATP + 0.005 ADP + 0.5 Phosphate + 0.005 PPi + 0.005 GTP + 0.005 GDP -> Cofactor Pool in the cytosol. Cofactor Pool, no gene assigned.
- 6 NADH + PPi + AMP + 7 Acetyl-CoA + 7 H+ + 6 FADH2 -> 6 H2O + ATP + 6 NAD + 7 CoA + 6 FAD + Myristic acid in the cytosol. Fatty acid oxidation (tetradecanoate), no gene assigned.
- 8 NADH + PPi + AMP + 9 Acetyl-CoA + 9 H+ + 8 FADH2 -> 8 H2O + ATP + 8 NAD + 9 CoA + 8 FAD + ocdca in the cytosol. Fatty acid oxidation (octadecanoate), no gene assigned.
- dATP + 0.5 dCTP + TTP + 0.5 dGTP + 4 ATP + H2O -> DNA replication + 4 ADP + 4 Phosphate + PPi in the cytosol. DNA replication, no gene assigned.
- 0.5 CTP + 0.5 UTP + 2 ATP + 0.5 GTP + H2O -> RNA transcription + 2 ADP + 2 Phosphate + PPi in the cytosol. RNA transcription, no gene assigned.
- CDP-1,2-ditetradecanoylglycerol + H2O <-> CMP + H+ + 1,2-ditetradecanoyl-sn-glycerol 3-phosphate in the cytosol. CDP-Diacylglycerol pyrophostatase (n-C14:0) (EC 3.6.1.26), no gene assigned.
- 1,2-Diacyl-sn-glycerol ditetradecanoyl + ATP <-> ADP + 1,2-ditetradecanoyl-sn-glycerol 3-phosphate in the cytosol. diacylglycerol kinase (n-C14:0) (EC 2.7.1.107), no gene assigned.
- H2O [extracellular] + ATP [cytosol] + 2 K+ [extracellular] + 3 Na+ [extracellular] <-> ADP [cytosol] + Phosphate [cytosol] + H+ [cytosol] + 2 K+ [cytosol] + 3 Na+ [cytosol]. Sodium Pump (EC 3.6.3.9, 7.2.2.l), no gene assigned.
- UDP-glucose + 1,2-Diacyl-sn-glycerol dihexadecanoyl <-> UDP + Monoglucosyl-1,2 dipalmitoylglycerol in the cytosol. palmitoyl-UDP-glucosyltransferase (monoglucosyl), no gene assigned.
- Monoglucosyl-1,2 dipalmitoylglycerol + UDP-glucose <-> Diglucosyl-1,2 dipalmitoylglycerol + UDP in the cytosol. palmitoyl-UDP-glucosyltransferase (diglucosyl), no gene assigned.
- 5-10-Methylenetetrahydrofolate + FADH2 <-> FAD + 5-Methyltetrahydrofolate in the cytosol. Methylenetetrahydrofolate Reductase 1 (Mthfr1) (EC 1.5.1.20, 1.7.99.5), no gene assigned.
- UDP-glucose + 1,2-Diacyl-sn-glycerol ditetradecanoyl <-> UDP + Monoglucosyl-1,2 dimyristoylglycerol in the cytosol. myristoyl-UDP-glucosyltransferase (monoglucosyl), no gene assigned.
- Monoglucosyl-1,2 dimyristoylglycerol + UDP-glucose <-> Diglucosyl-1,2 dimyristoylglycerol + UDP in the cytosol. myristoyl-UDP-glucosyltransferase (diglucosyl), no gene assigned.
- 12 Reduced-ferredoxins + 40 H2O + 40 ATP + N2 <-> 12 Oxidized-ferredoxins + 40 ADP + 40 Phosphate + 2 NH3 + 26 H+ + 3 H2 in the cytosol. rxn41598_c (EC 1.18.6.2), no gene assigned.
- 4 O2 + 2 L-Arginine + 4 H+ + 3 Reduced-flavodoxins <-> 4 H2O + 2 Citrulline + 2 NO + 3 Oxidized-flavodoxins in the cytosol. rxn40643_c (EC 1.14.14.47), no gene assigned.
- NADPH + 2 O2 + 2 NO -> NADP + H+ + 2 Nitrate in the cytosol. nitric oxide, NADPH2:oxygen oxidoreductase (EC 1.14.12.17), no gene assigned.
- 2 Cytochrome c3+ + H2O + Nitrite <-> 2 Cytochrome c2+ + Nitrate + 3 H+ in the cytosol. Nitrite:(acceptor) oxidoreductase (EC 1.7.99.4), encoded by sha:SH0655 or sha:SH0657 or elp:P12B_c1661 or sha:SH0654.
- O2 + 4 H+ + 4 Cytochrome c2+ <-> 2 H2O + 4 Cytochrome c3+ in the cytosol. Cytochrome C Oxidase (EC 1.7.2.1, 1.9.3.1), encoded by dex:HWD60_17585.
- cardiolipin tetraoctadecanoyl + H2O <-> 1,2-dioctadecanoyl-sn-glycerol 3-phosphate + Phosphatidylglycerol dioctadecanoyl in the cytosol. cardiolipin hydrolase (periplasm, n-C18:0), no gene assigned.
- 2 Phosphatidylglycerol dioctadecanoyl <-> Glycerol + cardiolipin tetraoctadecanoyl in the cytosol. cardiolipin synthase (periplasmic, n-C18:0), no gene assigned.

Genes: shom:EGX58_08405, hmr:Hipma_0333, hni:W911_10195, gba:J421_2715, abas:ACPOL_1579, tjr:TherJR_1765, kst:KSMBR1_1896, apai:APAC_0499, csq:CSCA_1240, gee:GM3708_805, mmb:Mmol_1788, pbor:BSF38_00473, bic:LMTR13_09660, sha:SH1623, sha:SH1624, shom:EGX58_06065, shom:EGX58_04850, rsa:RSal33209_0845, scap:AYP1020_0642, pdh:B9T62_06150, bmyo:BG05_2706, fln:FLA_0025, ali:AZOLI_0769, aar:Acear_2132, aol:S58_11700, shh:ShL2_00327, fer:FNB15_04195, sha:SH0490, slg:SLGD_00479, sha:SH0913, shom:EGX58_08535, bcy:Bcer98_3449, dfg:B0537_14065, tpz:Tph_c18470, shh:ShL2_01171, cdj:BFC22_03470, lmo:lmo2558, sha:SH0655, sha:SH0657, elp:P12B_c1661, sha:SH0654, sha:SH1389, scar:DWB96_06305, sma:SAVERM_3695, sha:SH1901, sha:SH1902, scap:AYP1020_0381, sha:SH1903, sta:STHERM_c19760, sha:SH1398, sha:SH1399, sha:SH1139, mbas:ALGA_0544, metg:HT051_00430, shh:ShL2_01164, psf:PSE_3210, srw:TUE45_07145, sge:DWG14_01657, sha:SH1397, shom:EGX58_10405, sha:SH1856, sha:SH0227, shh:ShL2_00592, shh:ShL2_00348, shom:EGX58_06110, sha:SH0979, sha:SH0461, sha:SH0978, sha:SH1400, scar:DWB96_07360, capr:EQM14_03885, llm:llmg_2331, shom:EGX58_01470, sha:SH1947, cbb:CLD_2374, sha:SH2497, sha:SH0593, cbb:CLD_0028, shh:ShL2_00350, scap:AYP1020_1328, lagg:B0E33_10030, vei:Veis_0353, dat:HRM2_10850, aae:aq_1630, kst:KSMBR1_2007, sha:SH1221, pef:A7E78_03090, rhj:HZY79_12550, sha:SH0414, sha:SH0415, ene:ENT_01630, reh:H16_B1699, cyc:PCC7424_2942, shh:ShL2_01293, sha:SH1558, sha:SH1858, sha:SH1859, sha:SH1224, sha:SH1225, shh:ShL2_02366, ebw:BWG_0239, sha:SH1298, shom:EGX58_02190, sha:SH0535, mfol:DXT68_14260, scap:AYP1020_2116, sha:SH1455, dex:HWD60_17585, dku:Desku_0586